Pathway: Nucleotide excision repair - Macrosteles quadrilineatus (aster leafhopper)
KEGG pathway mqu03420
Organism: Macrosteles quadrilineatus (aster leafhopper) (Eukaryotes > Animals > Insects > other Insecta)
Genes are placed on KEGG's reference pathway by orthology. The organism may not use every step.
Class: Genetic Information Processing > Replication and repair

Genes
* Roc1a (128989782): RING-box protein 1A [K03868; EC 2.3.2.32]
* 128988633: cullin-4A-like [K10609]
* 128990008: cullin-4A-like [K10609]
* 129005933: cullin-4A-like [K10609]
* pic (128985557): DNA damage-binding protein 1 [K10610]
* 128992812: DNA damage-binding protein 2-like [K10140]
* Xpc (128986803): DNA repair protein complementing XP-C cells homolog isoform X1 [K10838]
* Rad23 (128995391): UV excision repair protein RAD23 homolog [K10839]
* 128999148: DNA excision repair protein ERCC-8-like [K10570]
* 128993961: DNA excision repair protein ERCC-6-like [K10841]
* 129005397: DNA excision repair protein ERCC-6-like [K10841]
* 128983558: UV-stimulated scaffold protein A-like isoform X1 [K23720]
* 128989847: DNA-directed RNA polymerase II subunit RPB1-like [K03006; EC 2.7.7.6]
* 128990842: DNA-directed RNA polymerase II subunit RPB1-like [K03006; EC 2.7.7.6]
* RpII140 (128988687): DNA-directed RNA polymerase II subunit RPB2 [K03010; EC 2.7.7.6]
* Polr2D (128992658): DNA-directed RNA polymerase II subunit Rpb4 [K03012]
* Rpb5 (128996937): DNA-directed RNA polymerases I, II, and III subunit RPABC1 isoform X1 [K03013]
* 128982136: DNA-directed RNA polymerases I, II, and III subunit RPABC2-like [K03014]
* 128986879: DNA-directed RNA polymerases I, II, and III subunit RPABC2-like [K03014]
* 128992642: DNA-directed RNA polymerase II subunit RPB7 [K03015]
* 128992723: DNA-directed RNA polymerase II subunit RPB7 [K03015]
* Rpb8 (128986349): DNA-directed RNA polymerases I, II, and III subunit RPABC3 isoform X1 [K03016]
* RpII15 (128992617): DNA-directed RNA polymerase II subunit RPB9 [K03017]
* 128995196: DNA-directed RNA polymerases I, II, and III subunit RPABC5 [K03007]
* 128998362: DNA-directed RNA polymerases I, II, and III subunit RPABC5 [K03007]
* Rpb12 (128988624): uncharacterized protein LOC128988624 isoform X1 [K03009]
* 128983341: DNA-directed RNA polymerase II subunit RPB11 [K03008]
* 128983342: DNA-directed RNA polymerase II subunit RPB11 [K03008]
* Polr2M (128992385): DNA-directed RNA polymerase II subunit GRINL1A [K21987]
* Cdk7 (129001952): cyclin-dependent kinase 7 [K02202; EC 2.7.11.22, 2.7.11.23]
* 128996727: CDK-activating kinase assembly factor MAT1-like [K10842]
* 128996765: CDK-activating kinase assembly factor MAT1-like isoform X1 [K10842]
* CycH (129002243): cyclin-H [K06634]
* 129004236: cyclin-H-like [K06634]
* hay (129002439): general transcription and DNA repair factor IIH helicase subunit XPB [K10843; EC 5.6.2.4]
* 128999495: general transcription and DNA repair factor IIH helicase subunit XPD-like [K10844; EC 5.6.2.3]
* 129000989: general transcription and DNA repair factor IIH helicase subunit XPD-like [K10844; EC 5.6.2.3]
* Tfb5 (128990920): general transcription factor IIH subunit 5 [K10845]
* 128989800: general transcription factor IIH subunit 1-like [K03141]
* 128990337: general transcription factor IIH subunit 1-like [K03141]
* 128984766: general transcription factor IIH subunit 2-like [K03142]
* 129002588: general transcription factor IIH subunit 2-like [K03142]
* Tfb4 (128983468): general transcription factor IIH subunit 3 [K03143]
* mrn (128996440): general transcription factor IIH subunit 4 [K03144]
* Xpac (128997232): DNA repair protein complementing XP-A cells homolog [K10847]
* 128995014: replication protein
* 128995824: replication protein
* 129001002: replication protein
* 129004652: replication protein
* 128994043: DNA repair endonuclease XPF-like [K10848; EC 3.1.-.-]
* 128994332: DNA repair endonuclease XPF-like [K10848; EC 3.1.-.-]
* Ercc1 (128983087): DNA excision repair protein ERCC-1 [K10849]
* 128990574: DNA polymerase delta catalytic subunit-like isoform X1 [K02327; EC 2.7.7.7]
* 128991159: DNA polymerase delta catalytic subunit-like isoform X1 [K02327; EC 2.7.7.7]
* 128993166: DNA polymerase delta catalytic subunit-like [K02327; EC 2.7.7.7]
* 128987100: DNA polymerase delta subunit 2-like [K02328]
* 128990044: DNA polymerase delta subunit 2-like [K02328]
* 128989999: DNA polymerase delta subunit 3-like [K03504]
* 128990191: DNA polymerase delta subunit 3-like [K03504]
* DNApol-epsilon255 (128983180): DNA polymerase epsilon catalytic subunit 1 [K02324; EC 2.7.7.7]
* DNApol-epsilon58 (128986835): DNA polymerase epsilon subunit 2 isoform X1 [K02325; EC 2.7.7.7]
* Chrac-14 (128995197): DNA polymerase epsilon subunit 3 [K02326; EC 2.7.7.7]
* PolE4 (128985014): DNA polymerase epsilon subunit 4 [K03506; EC 2.7.7.7]
* Gnf1 (128990325): replication factor [K10754]
